Organism: Geodermatophilus tzadiensis. Proteins placed by automatic annotation (unreviewed entries).

Other members. Genes: LY71_10353 (A0A2T0TXS9)

Pathway: phytoene biosynthesis (carotenoid biosynthesis) in Geodermatophilus tzadiensis.
